Selenocompound metabolism - Oncorhynchus masou masou (cherry salmon)
KEGG pathway omm00450
Organism: Oncorhynchus masou masou (cherry salmon) (Eukaryotes > Animals > Fishes > other Teleostei)
Genes are placed on KEGG's reference pathway by orthology. The organism may not use every step.
Class: Metabolism > Metabolism of other amino acids

[Reactions]
  L-Selenocysteine => L-Alanine + Hydrogen selenide. L-Selenocysteine + Reduced acceptor <=> Hydrogen selenide + L-Alanine + Acceptor (R03599, EC 4.4.1.16). Catalysed by selenocysteine lyase: scly (135513298).
  Hydrogen selenide => Selenophosphoric acid. ATP + Hydrogen selenide + H2O <=> AMP + Selenophosphoric acid + Orthophosphate (R03595, EC 2.7.9.3). Catalysed by selenide, water dikinase: sephs3 (135503828), 135509282, sephs1 (135524316).
  O-Phosphoseryl-tRNA(Sec) + Selenophosphoric acid => L-Selenocysteinyl-tRNA(Sec). O-Phosphoseryl-tRNA(Sec) + Selenophosphoric acid + H2O <=> L-Selenocysteinyl-tRNA(Sec) + 2 Orthophosphate (R08224, EC 2.9.1.2). Catalysed by O-phospho-L-seryl-tRNASec:L-selenocysteinyl-tRNA synthase: sepsecs (135516077).
  Selenate => Adenylyl selenate. ATP + Selenate <=> Diphosphate + Adenylyl selenate (R04929, EC 2.7.7.4). Catalysed by 3'-phosphoadenosine 5'-phosphosulfate synthase: papss2b (135505139), papss1 (135507063), 135511028.
  Se-Methyl-L-selenocysteine => Methaneselenol. Se-Methyl-L-selenocysteine + H2O <=> Pyruvate + Ammonia + Methaneselenol (R09366, EC 4.4.1.1, 4.4.1.13). Catalysed by kynurenine---oxoglutarate transaminase / cysteine-S-conjugate beta-lyase / glutamine---phenylpyruvate transaminase: 135513282, kyat1 (135518229); cystathionine gamma-lyase: 135512683, 135524616.
  Se-Methyl-L-selenocysteine => Methylselenopyruvate. Se-Methyl-L-selenocysteine + 4-Methylthio-2-oxobutanoic acid <=> Methylselenopyruvate + L-Methionine (R09373, EC 2.6.1.-). Catalysed by kynurenine---oxoglutarate transaminase / cysteine-S-conjugate beta-lyase / glutamine---phenylpyruvate transaminase: 135513282, kyat1.
  L-Selenocystathionine => Selenohomocysteine. L-Selenocystathionine + H2O <=> Selenohomocysteine + Ammonia + Pyruvate (R04941, EC 4.4.1.13). Catalysed by kynurenine---oxoglutarate transaminase / cysteine-S-conjugate beta-lyase / glutamine---phenylpyruvate transaminase: 135513282, kyat1.
  Selenohomocysteine => L-Selenomethionine. Selenohomocysteine + 5-Methyltetrahydropteroyltri-L-glutamate <=> L-Selenomethionine + Tetrahydropteroyltri-L-glutamate (R09365, EC 2.1.1.13). Catalysed by 5-methyltetrahydrofolate--homocysteine methyltransferase: mtr (135511788), 135513350.
  L-Selenomethionine => Methaneselenol. L-Selenomethionine + H2O <=> Methaneselenol + Ammonia + 2-Oxobutanoate (R04770, EC 4.4.1.1). Catalysed by cystathionine gamma-lyase: 135512683, 135524616.
  L-Selenomethionine => Selenomethionyl-tRNA(Met). ATP + L-Selenomethionine + tRNA(Met) <=> AMP + Diphosphate + Selenomethionyl-tRNA(Met) (R04773, EC 6.1.1.10). Catalysed by methionyl-tRNA synthetase: 135530129, 135530140, mars2 (135538649).
  Selenite => Hydrogen selenide. Hydrogen selenide + 3 NADP+ + 3 H2O <=> Selenite + 3 NADPH + 5 H+ (R03596, EC 1.8.1.9). Catalysed by thioredoxin reductase (NADPH): 135539601, 135541416, 135543426.
  L-Seryl-tRNA(Sec) => O-Phosphoseryl-tRNA(Sec). L-Seryl-tRNA(Sec) + ATP <=> O-Phosphoseryl-tRNA(Sec) + ADP (R08223, EC 2.7.1.164). Catalysed by O-phosphoseryl-tRNA(Sec) kinase: 135511814.
  Methylselenic acid => Methaneselenol. 2 NADPH + 2 H+ + Methylselenic acid <=> 2 NADP+ + 2 H2O + Methaneselenol (R09372, EC 1.8.1.9). Catalysed by thioredoxin reductase (NADPH): 135539601, 135541416, 135543426.
